Organism: Paenibacillus agri. Proteins placed by automatic annotation (unreviewed entries).

Sub-pathway: glycine from L-serine
Step 1 of 1: glycine hydroxymethyltransferase (EC 2.1.2.1). Genes: glyA (HPT30_05190, A0A850EG30)
  (6R)-5,10-methylene-5,6,7,8-tetrahydrofolate + glycine + H2O = (6S)-5,6,7,8-tetrahydrofolate + L-serine [RHEA:15481]

Pathway: glycine biosynthesis (amino-acid biosynthesis) in Paenibacillus agri.
